A KEGG organism pathway
Organism: Desulfocurvibacter africanus subsp. africanus (Prokaryotes > Bacteria > Thermodesulfobacteriota > Desulfocurvibacter)
The steps and any description are KEGG's general ones. This genome's genes are matched to them by orthology.
Only part of this genome's gene assignments is listed here.

## Reactions
- Uroporphyrinogen III => Precorrin 2. 2 S-Adenosyl-L-methionine + Uroporphyrinogen III <=> 2 S-Adenosyl-L-homocysteine + Precorrin 2 (R03194, EC 2.1.1.107). Catalysed by uroporphyrinogen III methyltransferase / synthase: Desaf_1011.
- Cobalt-factor III => Cobalt-precorrin 4. S-Adenosyl-L-methionine + Cobalt-factor III + Reduced acceptor <=> S-Adenosyl-L-homocysteine + Cobalt-precorrin 4 + Acceptor (R11580, EC 2.1.1.272). Catalysed by precorrin-3B C17-methyltransferase / cobalt-factor III methyltransferase: Desaf_1771.
- Cobalt-precorrin 4 => Cobalt-precorrin 5A. Cobalt-precorrin 4 + S-Adenosyl-L-methionine <=> Cobalt-precorrin 5A + S-Adenosyl-L-homocysteine (R05810, EC 2.1.1.271). Catalysed by precorrin-4/cobalt-precorrin-4 C11-methyltransferase: Desaf_1902.
- Precorrin 3B => Precorrin 4. S-Adenosyl-L-methionine + Precorrin 3B <=> S-Adenosyl-L-homocysteine + Precorrin 4 (R05180, EC 2.1.1.131). Catalysed by precorrin-3B C17-methyltransferase / cobalt-factor III methyltransferase: Desaf_1771.
- Precorrin 4 => Precorrin 5. S-Adenosyl-L-methionine + Precorrin 4 <=> S-Adenosyl-L-homocysteine + Precorrin 5 (R05181, EC 2.1.1.133). Catalysed by precorrin-4/cobalt-precorrin-4 C11-methyltransferase: Desaf_1902.
- L-Glutamate => L-Glutamyl-tRNA(Glu). tRNA(Glu) + L-Glutamate + ATP <=> L-Glutamyl-tRNA(Glu) + Diphosphate + AMP (R05578, EC 6.1.1.17). Catalysed by glutamyl-tRNA synthetase: Desaf_1207, Desaf_2369.
- (S)-4-Amino-5-oxopentanoate => 5-Aminolevulinate. 5-Aminolevulinate <=> (S)-4-Amino-5-oxopentanoate (R02272, EC 5.4.3.8). Catalysed by glutamate-1-semialdehyde 2,1-aminomutase: Desaf_1776.
- Hydroxymethylbilane => Uroporphyrinogen III. Hydroxymethylbilane <=> Uroporphyrinogen III + H2O (R03165, EC 4.2.1.75). Catalysed by uroporphyrinogen III methyltransferase / synthase: Desaf_1011.
- Dimethylbenzimidazole => N1-(5-Phospho-alpha-D-ribosyl)-5,6-dimethylbenzimidazole. Nicotinate D-ribonucleotide + Dimethylbenzimidazole <=> Nicotinate + N1-(5-Phospho-alpha-D-ribosyl)-5,6-dimethylbenzimidazole + H+ (R04148, EC 2.4.2.21). Catalysed by nicotinate-nucleotide--dimethylbenzimidazole phosphoribosyltransferase: Desaf_0627.
- Fe-coproporphyrin III => Heme. Fe-coproporphyrin III + 2 S-Adenosyl-L-methionine <=> Heme + 2 CO2 + 2 5'-Deoxyadenosine + 2 L-Methionine (R12002, EC 1.3.98.6). Catalysed by AdoMet-dependent heme synthase: Desaf_2642.
- Fe2+ => Fe3+. Oxygen + 4 Fe2+ + 4 H+ <=> 4 Fe3+ + 2 H2O (R00078, EC 1.16.3.1). Catalysed by bacterioferritin: Desaf_2496.

This pathway is Porphyrin metabolism - Desulfocurvibacter africanus subsp. africanus.
KEGG pathway daf00860
Class: Metabolism > Metabolism of cofactors and vitamins

Porphyrins are a group of chemical compounds with the backbone ring structure consisting of four linked pyrrole units. Metal complexes of porphyrins, as well as those of corrinoids with the one-carbon shorter ring structure, play important biological roles. They include iron-containing heme, magnesium-containing chlorophyll, nickel-containing coenzyme F430 and cobalt-containing cobamide (such as vitamin B12 coenzyme) as shown in this map.

## Modules complete in this genome
- Heme biosynthesis, archaea, siroheme => heme (M00847)
